Inositol phosphate metabolism - Alicyclobacillus cycloheptanicus
KEGG pathway acyc00562
Organism: Alicyclobacillus cycloheptanicus (Prokaryotes > Bacteria > Bacilli > Alicyclobacillus)
Projected from a reference pathway through KEGG orthologs, so not all of it need apply to this organism.
Class: Metabolism > Carbohydrate metabolism

Reactions:
  1D-myo-Inositol 3-phosphate => myo-Inositol. 1D-myo-Inositol 3-phosphate + H2O <=> myo-Inositol + Orthophosphate (R01187, EC 3.1.3.25). Catalysed by myo-inositol-1(or 4)-monophosphatase: JI721_02725, JI721_04610.
  Inositol 1-phosphate => myo-Inositol. Inositol 1-phosphate + H2O <=> myo-Inositol + Orthophosphate (R01185, EC 3.1.3.25). Catalysed by myo-inositol-1(or 4)-monophosphatase: JI721_02725, JI721_04610.
  3-Oxopropanoate => Acetyl-CoA. 3-Oxopropanoate + CoA + NAD+ <=> Acetyl-CoA + CO2 + NADH + H+ (R00705, EC 1.2.1.18, 1.2.1.27). Catalysed by malonate-semialdehyde dehydrogenase (acetylating) / methylmalonate-semialdehyde dehydrogenase: JI721_11600.
  3-Oxopropanoate => Acetyl-CoA. 3-Oxopropanoate + CoA + NADP+ <=> Acetyl-CoA + CO2 + NADPH + H+ (R00706, EC 1.2.1.18). Catalysed by malonate-semialdehyde dehydrogenase (acetylating) / methylmalonate-semialdehyde dehydrogenase: JI721_11600.
  Glycerone phosphate => D-Glyceraldehyde 3-phosphate. D-Glyceraldehyde 3-phosphate <=> Glycerone phosphate (R01015, EC 5.3.1.1). Catalysed by triosephosphate isomerase (TIM): JI721_09315.
  myo-Inositol 4-phosphate => myo-Inositol. myo-Inositol 4-phosphate + H2O <=> myo-Inositol + Orthophosphate (R01186, EC 3.1.3.25). Catalysed by myo-inositol-1(or 4)-monophosphatase: JI721_02725, JI721_04610.
